Pathway: Galactose metabolism - Croceibacter atlanticus
KEGG pathway cat00052
Organism: Croceibacter atlanticus (Prokaryotes > Bacteria > Bacteroidota > Croceibacter)
Genes are placed on KEGG's reference pathway by orthology. The organism may not use every step.
Class: Metabolism > Carbohydrate metabolism

Reactions:
- UDP-alpha-D-galactose <=> UDP-glucose. UDP-glucose <=> UDP-alpha-D-galactose (R00291, EC 5.1.3.2). Catalysed by UDP-glucose 4-epimerase: CA2559_03925.
- D-Tagatose 6-phosphate <=> D-Tagatose 1,6-bisphosphate. D-Tagatose 6-phosphate + ATP <=> D-Tagatose 1,6-bisphosphate + ADP (R03236, EC 2.7.1.11). Catalysed by 6-phosphofructokinase 1: CA2559_05110.
- D-Tagatose 6-phosphate <=> D-Tagatose 1,6-bisphosphate. CTP + D-Tagatose 6-phosphate <=> CDP + D-Tagatose 1,6-bisphosphate (R03237, EC 2.7.1.11). Catalysed by 6-phosphofructokinase 1: CA2559_05110.
- D-Tagatose 6-phosphate <=> D-Tagatose 1,6-bisphosphate. UTP + D-Tagatose 6-phosphate <=> UDP + D-Tagatose 1,6-bisphosphate (R03238, EC 2.7.1.11). Catalysed by 6-phosphofructokinase 1: CA2559_05110.
- D-Tagatose 6-phosphate <=> D-Tagatose 1,6-bisphosphate. ITP + D-Tagatose 6-phosphate <=> IDP + D-Tagatose 1,6-bisphosphate (R03239, EC 2.7.1.11). Catalysed by 6-phosphofructokinase 1: CA2559_05110.
- D-Glucose 1-phosphate <=> alpha-D-Glucose 6-phosphate (R00959, EC 5.4.2.2). Catalysed by phosphoglucomutase: CA2559_11243.
